Protein lipoylation via endogenous pathway in Rhodoblastus acidophilus

Class: Protein modification. Proteins placed by automatic annotation (unreviewed entries).

Sub-pathway: protein N(6)-(lipoyl)lysine from octanoyl-[acyl-carrier-protein]
Step 1 of 2: lipoyl(octanoyl) transferase (EC 2.3.1.181). Genes: lipB (SAMN06265338_103186, A0A212RAQ5)
  octanoyl-[ACP] + L-lysyl-[protein] = N(6)-octanoyl-L-lysyl-[protein] + holo-[ACP] + H(+) [RHEA:17665]
Step 2 of 2: lipoyl synthase (EC 2.8.1.8). Genes: lipA (SAMN06265338_104272, A0A212RI23)
  [[Fe-S] cluster scaffold protein carrying a second [4Fe-4S](2+) cluster] + N(6)-octanoyl-L-lysyl-[protein] + 2 oxidized [2Fe-2S]-[ferredoxin] + 2 S-adenosyl-L-methionine + 4 H(+) = [[Fe-S] cluster scaffold protein] + N(6)-[(R)-dihydrolipoyl]-L-lysyl-[protein] + 4 Fe(3+) + 2 hydrogen sulfide + 2 5'-deoxyadenosine + 2 L-methionine + 2 reduced [2Fe-2S]-[ferredoxin] [RHEA:16585]
